AMP biosynthesis via de novo pathway in Paenibacillus protaetiae

Class: Purine metabolism. Proteins placed by automatic annotation (unreviewed entries).

Sub-pathway: AMP from IMP
Step 1 of 2: adenylosuccinate synthase (EC 6.3.4.4). Genes: purA (ET464_15105, A0A4P6F0B5)
  IMP + L-aspartate + GTP = N(6)-(1,2-dicarboxyethyl)-AMP + GDP + phosphate + 2 H(+) [RHEA:15753]
Step 2 of 2: adenylosuccinate lyase (EC 4.3.2.2). Genes: purB (ET464_12215, A0A4P6F1V9)
  (2S)-2-[5-amino-1-(5-phospho-beta-D-ribosyl)imidazole-4-carboxamido]succinate = 5-amino-1-(5-phospho-beta-D-ribosyl)imidazole-4-carboxamide + fumarate [RHEA:23920]
  N(6)-(1,2-dicarboxyethyl)-AMP = fumarate + AMP [RHEA:16853]
